Organism: Nonlabens ponticola. Proteins placed by automatic annotation (unreviewed entries).

Sub-pathway: 2-hydroxy-3-oxobutyl phosphate from D-ribulose 5-phosphate
Step 1 of 1: 3,4-dihydroxy-2-butanone-4-phosphate synthase (EC 4.1.99.12). Genes: ribB (EJ995_10640, A0A3S9MZJ4)
  D-ribulose 5-phosphate = (2S)-2-hydroxy-3-oxobutyl phosphate + formate + H(+) [RHEA:18457]

Sub-pathway: 5-amino-6-(D-ribitylamino)uracil from GTP
Step 2 of 4: diaminohydroxyphosphoribosylaminopyrimidine deaminase (EC 3.5.4.26); 5-amino-6-(5-phosphoribosylamino)uracil reductase (EC 1.1.1.193). Genes: ribD (EJ995_07090, A0A3S9N0Y8)
  2,5-diamino-6-hydroxy-4-(5-phosphoribosylamino)-pyrimidine + H2O + H(+) = 5-amino-6-(5-phospho-D-ribosylamino)uracil + NH4(+) [RHEA:21868]
  5-amino-6-(5-phospho-D-ribitylamino)uracil + NADP(+) = 5-amino-6-(5-phospho-D-ribosylamino)uracil + NADPH + H(+) [RHEA:17845]

Sub-pathway: riboflavin from 2-hydroxy-3-oxobutyl phosphate and 5-amino-6-(D-ribitylamino)uracil
Step 1 of 2: 6,7-dimethyl-8-ribityllumazine synthase (EC 2.5.1.78). Genes: ribH (EJ995_07340, A0A3S9MY40)
  (2S)-2-hydroxy-3-oxobutyl phosphate + 5-amino-6-(D-ribitylamino)uracil = 6,7-dimethyl-8-(1-D-ribityl)lumazine + phosphate + 2 H2O + H(+) [RHEA:26152]

Pathway: riboflavin biosynthesis (cofactor biosynthesis) in Nonlabens ponticola.
